PPP4C
Organism: Homo sapiens
Evidence: text mining, prediction, high-throughput screens or automatic expansion of pathway diagrams; not curated as such by hand
Identifier: P60510
Protein name: Serine/threonine-protein phosphatase 4 catalytic subunit

Text-mined or predicted regulation:
- SMAD5 (SMAD family member 5) induces transcription of PPP4C [ExTRI; PMID 22595677]
- Transcription factors without a cited paper, each regulates transcription of PPP4C: CEBPA, CTCF, EGR1, ETS1, HNF4A, TFAP2C [PAZAR, DoRothEA confidence D]; JUN, TFAP2A [RegNetwork, TRED, DoRothEA confidence D]; VDR [ARACNe-GTEx, PAZAR, DoRothEA confidence D]; ZNF639 [ReMap, DoRothEA confidence D]